L-homocysteine biosynthesis in Hyunsoonleella flava

Class: Amino-acid biosynthesis. Proteins placed by automatic annotation (unreviewed entries).

Sub-pathway: L-homocysteine from S-adenosyl-L-homocysteine
Step 1 of 1: adenosylhomocysteinase (EC 3.13.2.1). Genes: ahcY (EYD45_09980, A0A4Q9FFL6)
  S-adenosyl-L-homocysteine + H2O = L-homocysteine + adenosine [RHEA:21708]
